Ubiquinone biosynthesis in Vibrio pectenicida

Class: Cofactor biosynthesis. Proteins placed by automatic annotation (unreviewed entries).

Member: chorismate lyase (EC 4.1.3.40). Genes: ubiC (EJA03_11010, A0A427U317)
  chorismate = 4-hydroxybenzoate + pyruvate [RHEA:16505]
Member: 4-hydroxybenzoate polyprenyltransferase (EC 2.5.1.39). Genes: ubiA (EJA03_11005, A0A427U2T8)
  all-trans-octaprenyl diphosphate + 4-hydroxybenzoate = 4-hydroxy-3-(all-trans-octaprenyl)benzoate + diphosphate [RHEA:27782]
Member: 2-methoxy-6-polyprenyl-1,4-benzoquinol methylase (EC 2.1.1.201); demethylmenaquinone methyltransferase (EC 2.1.1.163). Genes: ubiE (EJA03_16545, A0A427TZP0)
  a 2-methoxy-6-(all-trans-polyprenyl)benzene-1,4-diol + S-adenosyl-L-methionine = a 5-methoxy-2-methyl-3-(all-trans-polyprenyl)benzene-1,4-diol + S-adenosyl-L-homocysteine + H(+) [RHEA:28286]
  a 2-demethylmenaquinol + S-adenosyl-L-methionine = a menaquinol + S-adenosyl-L-homocysteine + H(+) [RHEA:42640]
Member: 3-demethylubiquinol 3-O-methyltransferase (EC 2.1.1.64); 2-polyprenyl-6-hydroxyphenol methylase (EC 2.1.1.222). Genes: ubiG (EJA03_08600, A0A427U460)
  a 3-demethylubiquinol + S-adenosyl-L-methionine = a ubiquinol + S-adenosyl-L-homocysteine + H(+) [RHEA:44380]
  a 3-(all-trans-polyprenyl)benzene-1,2-diol + S-adenosyl-L-methionine = a 2-methoxy-6-(all-trans-polyprenyl)phenol + S-adenosyl-L-homocysteine + H(+) [RHEA:31411]
Other members. Genes: ubiK (EJA03_04880, A0A3R9EIC9), EJA03_06575 (A0A3R9FQB5), ubiB (EJA03_16555, A0A3R9L020), EJA03_17350 (A0A427TZ37), ubiJ (EJA03_16550, A0A427TZK5), EJA03_17355 (A0A427TZU2), EJA03_05105 (A0A427U6I2)
